A KEGG organism pathway
Organism: Persicobacter psychrovividus (Prokaryotes > Bacteria > Bacteroidota > Persicobacter)
Derived from the reference map by orthology, which does not show that the pathway is active here.

[Reactions]
* 1-Acyl-sn-glycerol 3-phosphate => Phosphatidate. Phosphatidate + CoA <=> 1-Acyl-sn-glycerol 3-phosphate + Acyl-CoA (R02241, EC 2.3.1.51). Catalysed by 1-acyl-sn-glycerol-3-phosphate acyltransferase: plsC (PEPS_19110).
* D-Glycerate => 2-Phospho-D-glycerate. D-Glycerate + ATP <=> 2-Phospho-D-glycerate + ADP (R08572, EC 2.7.1.165). Catalysed by glycerate 2-kinase: garK (PEPS_13900).

The pathway described above: Glycerolipid metabolism - Persicobacter psychrovividus
KEGG pathway ppsv00561
Class: Metabolism > Lipid metabolism
